Organism: Legionella rubrilucens. Proteins placed by automatic annotation (unreviewed entries).

Sub-pathway: 4-methyl-5-(2-phosphoethyl)-thiazole from 5-(2-hydroxyethyl)-4-methylthiazole
Step 1 of 1: hydroxyethylthiazole kinase (EC 2.7.1.50). Genes: thiM (Lrub_0181, A0A0W0Y0I8)
  5-(2-hydroxyethyl)-4-methylthiazole + ATP = 4-methyl-5-(2-phosphooxyethyl)-thiazole + ADP + H(+) [RHEA:24212]

Sub-pathway: thiamine phosphate from 4-amino-2-methyl-5-diphosphomethylpyrimidine and 4-methyl-5-(2-phosphoethyl)-thiazole
Step 1 of 1: thiamine phosphate synthase (EC 2.5.1.3). Genes: thiDE (Lrub_0180, A0A0W0Y0R7)
  4-methyl-5-(2-phosphooxyethyl)-thiazole + 4-amino-2-methyl-5-(diphosphooxymethyl)pyrimidine + H(+) = thiamine phosphate + diphosphate [RHEA:22328]
  2-(2-carboxy-4-methylthiazol-5-yl)ethyl phosphate + 4-amino-2-methyl-5-(diphosphooxymethyl)pyrimidine + 2 H(+) = thiamine phosphate + CO2 + diphosphate [RHEA:47848]
  2-[(2R,5Z)-2-carboxy-4-methylthiazol-5(2H)-ylidene]ethyl phosphate + 4-amino-2-methyl-5-(diphosphooxymethyl)pyrimidine + 2 H(+) = thiamine phosphate + CO2 + diphosphate [RHEA:47844]

Sub-pathway: thiamine diphosphate from thiamine phosphate
Step 1 of 1: thiamine-phosphate kinase (EC 2.7.4.16). Genes: thiL (Lrub_1074, A0A0W0XWX1)
  thiamine phosphate + ATP = thiamine diphosphate + ADP [RHEA:15913]

Not placed at a step:
Other members. Genes: thiD (Lrub_0182, A0A0W0Y1X7)

Pathway: thiamine diphosphate biosynthesis (cofactor biosynthesis) in Legionella rubrilucens.
